Clusters of the STRING functional association network
Organism: Streptomyces exfoliatus
Each line gives the genes, then the name.

GCA_000725545_05622, GCA_000725545_05623, GCA_000725545_05624, GCA_000725545_05625, GCA_000725545_05626, GCA_000725545_05627 -> Mixed, incl. Mismatch base pair DNA N-glycosylase activity, and Phosphorelay response regulator activity
GCA_000725545_05621, GCA_000725545_06717, GCA_000725545_06719, GCA_000725545_06722, GCA_000725545_06724 -> Mixed, incl. Trm112p-like protein, and Cation efflux family
GCA_000725545_01578, GCA_000725545_01579, GCA_000725545_01580, GCA_000725545_01581, GCA_000725545_01582, GCA_000725545_01583, GCA_000725545_01584, GCA_000725545_01585, GCA_000725545_01586, GCA_000725545_01588, GCA_000725545_01589, GCA_000725545_01590 -> Mostly uncharacterized, incl. Protein glycosylation, and GtrA-like protein
GCA_000725545_01580, GCA_000725545_01581, GCA_000725545_01582, GCA_000725545_01583, GCA_000725545_01584 -> Mixed, incl. Protein glycosylation, and GtrA-like protein
GCA_000725545_00135, GCA_000725545_00136, GCA_000725545_00137, GCA_000725545_00138, GCA_000725545_01020, GCA_000725545_01021, GCA_000725545_01022, GCA_000725545_01507, GCA_000725545_01509, GCA_000725545_01651, GCA_000725545_03090, GCA_000725545_03091, GCA_000725545_03092, GCA_000725545_03093, GCA_000725545_03094, GCA_000725545_03498, GCA_000725545_03861, GCA_000725545_03862, GCA_000725545_03863, GCA_000725545_03864, GCA_000725545_03942, GCA_000725545_03994, GCA_000725545_04355, GCA_000725545_04845, GCA_000725545_04846, GCA_000725545_04847, GCA_000725545_04848, GCA_000725545_04849, GCA_000725545_04850, GCA_000725545_04904, GCA_000725545_04905, GCA_000725545_05041, GCA_000725545_05042, GCA_000725545_05043, GCA_000725545_05394, GCA_000725545_05412, GCA_000725545_05413, GCA_000725545_05414, GCA_000725545_05539, GCA_000725545_05540, GCA_000725545_05541, GCA_000725545_05542, GCA_000725545_05543, GCA_000725545_05544, GCA_000725545_05547, GCA_000725545_05548, GCA_000725545_05549, GCA_000725545_05550, GCA_000725545_05551, GCA_000725545_05683, GCA_000725545_05685, GCA_000725545_07010, GCA_000725545_07011, GCA_000725545_07012 -> Mixed, incl. Roadblock/LC7 domain, and Regulation of protein localization
GCA_000725545_03090, GCA_000725545_03091, GCA_000725545_03092, GCA_000725545_03093, GCA_000725545_03094, GCA_000725545_03861, GCA_000725545_03862, GCA_000725545_03863, GCA_000725545_03864, GCA_000725545_04355, GCA_000725545_04845, GCA_000725545_04846, GCA_000725545_04847, GCA_000725545_04848, GCA_000725545_04849, GCA_000725545_04850, GCA_000725545_05041, GCA_000725545_05042, GCA_000725545_05043, GCA_000725545_05412, GCA_000725545_05413, GCA_000725545_05414, GCA_000725545_05539, GCA_000725545_05540, GCA_000725545_05541, GCA_000725545_05542, GCA_000725545_05543, GCA_000725545_05544, GCA_000725545_05547, GCA_000725545_05548, GCA_000725545_05549, GCA_000725545_05550, GCA_000725545_05551, GCA_000725545_05683, GCA_000725545_05685, GCA_000725545_07010, GCA_000725545_07011, GCA_000725545_07012 -> Mixed, incl. Roadblock/LC7 domain, and Regulation of protein localization
GCA_000725545_03090, GCA_000725545_03091, GCA_000725545_03092, GCA_000725545_03093, GCA_000725545_03094, GCA_000725545_03861, GCA_000725545_03862, GCA_000725545_03863, GCA_000725545_03864, GCA_000725545_04355, GCA_000725545_04845, GCA_000725545_04846, GCA_000725545_04847, GCA_000725545_04848, GCA_000725545_04849, GCA_000725545_04850, GCA_000725545_05041, GCA_000725545_05042, GCA_000725545_05043, GCA_000725545_05412, GCA_000725545_05413, GCA_000725545_05414, GCA_000725545_05547, GCA_000725545_05548, GCA_000725545_05549, GCA_000725545_05550, GCA_000725545_05551, GCA_000725545_05683, GCA_000725545_05685, GCA_000725545_07010, GCA_000725545_07011, GCA_000725545_07012 -> Mixed, incl. Roadblock/LC7 domain, and Regulation of protein localization
GCA_000725545_03090, GCA_000725545_03091, GCA_000725545_03092, GCA_000725545_03093, GCA_000725545_03094, GCA_000725545_03861, GCA_000725545_03862, GCA_000725545_03863, GCA_000725545_03864, GCA_000725545_04355, GCA_000725545_05041, GCA_000725545_05042, GCA_000725545_05043, GCA_000725545_05412, GCA_000725545_05413, GCA_000725545_05414, GCA_000725545_05547, GCA_000725545_05548, GCA_000725545_05549, GCA_000725545_05550, GCA_000725545_05551, GCA_000725545_05683, GCA_000725545_05685, GCA_000725545_07010, GCA_000725545_07011, GCA_000725545_07012 -> Mixed, incl. Roadblock/LC7 domain, and Regulation of protein localization
GCA_000725545_03090, GCA_000725545_03091, GCA_000725545_03092, GCA_000725545_03093, GCA_000725545_03094, GCA_000725545_03861, GCA_000725545_03862, GCA_000725545_03863, GCA_000725545_03864, GCA_000725545_04355, GCA_000725545_05041, GCA_000725545_05042, GCA_000725545_05043, GCA_000725545_05412, GCA_000725545_05413, GCA_000725545_05414, GCA_000725545_05683, GCA_000725545_05685, GCA_000725545_07010, GCA_000725545_07011, GCA_000725545_07012 -> Mixed, incl. Nitrate and nitrite sensing, and Roadblock/LC7 domain
GCA_000725545_03861, GCA_000725545_03862, GCA_000725545_03863, GCA_000725545_03864, GCA_000725545_05041, GCA_000725545_05042, GCA_000725545_05043, GCA_000725545_05412, GCA_000725545_05413, GCA_000725545_05414, GCA_000725545_07010, GCA_000725545_07011, GCA_000725545_07012 -> Mixed, incl. Nitrate and nitrite sensing, and Roadblock/LC7 domain
GCA_000725545_03861, GCA_000725545_03862, GCA_000725545_03863, GCA_000725545_03864, GCA_000725545_05041, GCA_000725545_05042, GCA_000725545_05043 -> Mixed, incl. Nitrate and nitrite sensing, and Roadblock/LC7 domain
GCA_000725545_03090, GCA_000725545_03091, GCA_000725545_03092, GCA_000725545_03093, GCA_000725545_03094 -> Mixed, incl. Bacterial signalling protein N terminal repeat, and Nitrate and nitrite sensing
GCA_000725545_05547, GCA_000725545_05548, GCA_000725545_05549, GCA_000725545_05550, GCA_000725545_05551 -> Mixed, incl. Histidine phosphotransfer kinase activity, and Conserved hypothetical ATP binding protein
GCA_000725545_03332, GCA_000725545_03333, GCA_000725545_03340, GCA_000725545_03341, GCA_000725545_03342, GCA_000725545_03343 -> Mixed, incl. Magnesium chelatase activity, and Antibiotic catabolic process
GCA_000725545_04845, GCA_000725545_04846, GCA_000725545_04847, GCA_000725545_04848, GCA_000725545_04849 -> Mixed, incl. Peptidase regulator activity, and Nitrate and nitrite sensing
GCA_000725545_05539, GCA_000725545_05540, GCA_000725545_05541, GCA_000725545_05542, GCA_000725545_05543 -> Mixed, incl. Histidine phosphotransfer kinase activity, and Conserved hypothetical ATP binding protein
GCA_000725545_00135, GCA_000725545_00136, GCA_000725545_00137, GCA_000725545_00138, GCA_000725545_01651, GCA_000725545_03498, GCA_000725545_03942, GCA_000725545_03994, GCA_000725545_04904, GCA_000725545_04905, GCA_000725545_05394 -> Mixed, incl. Cell septum, and Domain of unknown function (DUF397)
GCA_000725545_01651, GCA_000725545_03498, GCA_000725545_03942, GCA_000725545_03994, GCA_000725545_05394 -> Cell septum
GCA_000725545_01137, GCA_000725545_01139, GCA_000725545_01140, GCA_000725545_01141, GCA_000725545_01144 -> Mixed, incl. Golgi phosphoprotein 3 (GPP34), and Sodium:solute symporter family
GCA_000725545_03084, GCA_000725545_03085, GCA_000725545_03087, GCA_000725545_03088, GCA_000725545_03089 -> Mixed, incl. Pyridoxine biosynthesis, and Xylanase activity
GCA_000725545_02258, GCA_000725545_02260, GCA_000725545_02261, GCA_000725545_02262, GCA_000725545_02263, GCA_000725545_02264, GCA_000725545_02265 -> Mixed, incl. Protein of unknown function (DUF4232), and Domain of unknown function (DUF397)
GCA_000725545_05055, GCA_000725545_05056, GCA_000725545_05057, GCA_000725545_05058, GCA_000725545_05061, GCA_000725545_05062, GCA_000725545_05063, GCA_000725545_05064 -> Mixed, incl. DoxX-like family, and SseB protein N-terminal domain
GCA_000725545_05197, GCA_000725545_05198, GCA_000725545_05199, GCA_000725545_05200, GCA_000725545_05201, GCA_000725545_05202 -> Mixed, incl. PIN domain, and Thiazole synthase activity
GCA_000725545_00302, GCA_000725545_00303, GCA_000725545_00304, GCA_000725545_00305, GCA_000725545_00306, GCA_000725545_00307, GCA_000725545_00308, GCA_000725545_06810, GCA_000725545_06811, GCA_000725545_06812, GCA_000725545_06813, GCA_000725545_06814 -> Mixed, incl. NlpC/P60 family, and Rhomboid family
GCA_000725545_00302, GCA_000725545_00303, GCA_000725545_00304, GCA_000725545_00305, GCA_000725545_00306 -> Mixed, incl. Rhomboid family, and NlpC/P60 family
GCA_000725545_06810, GCA_000725545_06811, GCA_000725545_06812, GCA_000725545_06813, GCA_000725545_06814 -> Mixed, incl. Sulfite exporter TauE/SafE, and Prohibitin homologues
GCA_000725545_01871, GCA_000725545_01872, GCA_000725545_02494, GCA_000725545_03675, GCA_000725545_03681, GCA_000725545_03682, GCA_000725545_03683, GCA_000725545_03684, GCA_000725545_03685, GCA_000725545_03687, GCA_000725545_03688, GCA_000725545_03689, GCA_000725545_03690, GCA_000725545_03691, GCA_000725545_03692, GCA_000725545_03693, GCA_000725545_04006, GCA_000725545_04007, GCA_000725545_04008, GCA_000725545_04009, GCA_000725545_04049, GCA_000725545_04050, GCA_000725545_04051, GCA_000725545_04492, GCA_000725545_04493 -> Mostly uncharacterized, incl. DNA integration, and BON domain
GCA_000725545_03681, GCA_000725545_03682, GCA_000725545_03683, GCA_000725545_03684, GCA_000725545_03685, GCA_000725545_03687, GCA_000725545_03688, GCA_000725545_03689, GCA_000725545_03690, GCA_000725545_03691, GCA_000725545_03692, GCA_000725545_03693 -> Mostly uncharacterized, incl. Helix-turn-helix domain, and Protein of unknown function (DUF2637)
GCA_000725545_03687, GCA_000725545_03688, GCA_000725545_03689, GCA_000725545_03690, GCA_000725545_03692, GCA_000725545_03693 -> Mixed, incl. Protein of unknown function (DUF2637), and Chromosome segregation
GCA_000725545_03681, GCA_000725545_03682, GCA_000725545_03683, GCA_000725545_03684, GCA_000725545_03685 -> Mixed, incl. Helix-turn-helix domain, and Pfam phage integrase family
GCA_000725545_00294, GCA_000725545_00477, GCA_000725545_00478, GCA_000725545_01609, GCA_000725545_01667, GCA_000725545_02633, GCA_000725545_02634, GCA_000725545_04160, GCA_000725545_04161, GCA_000725545_04443, GCA_000725545_04506, GCA_000725545_05810, GCA_000725545_05900, GCA_000725545_05901, GCA_000725545_07022, GCA_000725545_07023, GCA_000725545_07024 -> Mixed, incl. N-terminal half of MaoC dehydratase, and Catalase-related immune-responsive
GCA_000725545_02494, GCA_000725545_04006, GCA_000725545_04007, GCA_000725545_04008, GCA_000725545_04009, GCA_000725545_04049, GCA_000725545_04050, GCA_000725545_04051, GCA_000725545_04492, GCA_000725545_04493 -> Mixed, incl. NYN domain, and SpoOM protein
GCA_000725545_04049, GCA_000725545_04050, GCA_000725545_04051, GCA_000725545_04492, GCA_000725545_04493 -> Mixed, incl. NYN domain, and NUDIX domain
GCA_000725545_02494, GCA_000725545_04006, GCA_000725545_04007, GCA_000725545_04008, GCA_000725545_04009 -> Mixed, incl. SpoOM protein, and Phosphotransferase enzyme family
GCA_000725545_00294, GCA_000725545_01609, GCA_000725545_01667, GCA_000725545_02633, GCA_000725545_02634, GCA_000725545_04443, GCA_000725545_04506, GCA_000725545_05810, GCA_000725545_05900, GCA_000725545_05901 -> Mixed, incl. Catalase-related immune-responsive, and N-terminal half of MaoC dehydratase
GCA_000725545_02198, GCA_000725545_02199, GCA_000725545_02919, GCA_000725545_02920, GCA_000725545_03990, GCA_000725545_03991, GCA_000725545_04389, GCA_000725545_04462, GCA_000725545_04839, GCA_000725545_04840, GCA_000725545_04841, GCA_000725545_04842 -> Mixed, incl. Reductive iron assimilation, and NlpC/P60 family
GCA_000725545_02198, GCA_000725545_02199, GCA_000725545_03990, GCA_000725545_03991, GCA_000725545_04389, GCA_000725545_04462 -> Mixed, incl. Reductive iron assimilation, and Protein of unknown function (DUF2637)
GCA_000725545_01667, GCA_000725545_02633, GCA_000725545_02634, GCA_000725545_04506, GCA_000725545_05810 -> N-terminal half of MaoC dehydratase, and MatE
GCA_000725545_00021, GCA_000725545_00082, GCA_000725545_00572, GCA_000725545_00634, GCA_000725545_01050, GCA_000725545_01051, GCA_000725545_01080, GCA_000725545_01118, GCA_000725545_01231, GCA_000725545_01313, GCA_000725545_01335, GCA_000725545_01966, GCA_000725545_01967, GCA_000725545_01968, GCA_000725545_02463, GCA_000725545_02833, GCA_000725545_02905, GCA_000725545_02906, GCA_000725545_03044, GCA_000725545_03045, GCA_000725545_03046, GCA_000725545_03138, GCA_000725545_03139, GCA_000725545_03213, GCA_000725545_03214, GCA_000725545_03215, GCA_000725545_03216, GCA_000725545_03217, GCA_000725545_03218, GCA_000725545_03219, GCA_000725545_03220, GCA_000725545_03221, GCA_000725545_03222, GCA_000725545_03223, GCA_000725545_03224, GCA_000725545_03225, GCA_000725545_03226, GCA_000725545_03245, GCA_000725545_03246, GCA_000725545_03413, GCA_000725545_03578, GCA_000725545_03579, GCA_000725545_03852, GCA_000725545_03853, GCA_000725545_04552, GCA_000725545_04828, GCA_000725545_04833, GCA_000725545_04843, GCA_000725545_05500, GCA_000725545_05966, GCA_000725545_05977, GCA_000725545_06302, GCA_000725545_06589, GCA_000725545_06597, GCA_000725545_06636, GCA_000725545_06765, GCA_000725545_06981 -> Mostly uncharacterized, incl. Domain of unknown function (DUF4139), and Exodeoxyribonuclease V complex
GCA_000725545_00021, GCA_000725545_00082, GCA_000725545_00572, GCA_000725545_01050, GCA_000725545_01051, GCA_000725545_01118, GCA_000725545_01231, GCA_000725545_01313, GCA_000725545_01335, GCA_000725545_01966, GCA_000725545_01967, GCA_000725545_01968, GCA_000725545_02833, GCA_000725545_02905, GCA_000725545_02906, GCA_000725545_03044, GCA_000725545_03045, GCA_000725545_03046, GCA_000725545_03138, GCA_000725545_03139, GCA_000725545_03213, GCA_000725545_03214, GCA_000725545_03215, GCA_000725545_03216, GCA_000725545_03217, GCA_000725545_03218, GCA_000725545_03219, GCA_000725545_03220, GCA_000725545_03221, GCA_000725545_03222, GCA_000725545_03223, GCA_000725545_03224, GCA_000725545_03225, GCA_000725545_03226, GCA_000725545_03245, GCA_000725545_03246, GCA_000725545_03578, GCA_000725545_03579, GCA_000725545_04552, GCA_000725545_04828, GCA_000725545_04833, GCA_000725545_05500, GCA_000725545_05966, GCA_000725545_05977, GCA_000725545_06302, GCA_000725545_06589, GCA_000725545_06597, GCA_000725545_06636, GCA_000725545_06765 -> Mostly uncharacterized, incl. Domain of unknown function (DUF4139), and Exodeoxyribonuclease V complex
